Organism: Tardiphaga robiniae. Proteins placed by automatic annotation (unreviewed entries).

Member: starch synthase (EC 2.4.1.21). Genes: glgA (A4A58_28815, A0A163YXD6)
  [(1->4)-alpha-D-glucosyl](n) + ADP-alpha-D-glucose = [(1->4)-alpha-D-glucosyl](n+1) + ADP + H(+) [RHEA:18189]
Other members. Genes: glgB (A4A58_14830, A0A163XLE2)

Pathway: glycogen biosynthesis (glycan biosynthesis) in Tardiphaga robiniae.
